Bacterial secretion system - Candidatus Hepatoplasma scabrum
KEGG pathway hsg03070
Organism: Candidatus Hepatoplasma scabrum (Prokaryotes > Bacteria > Mycoplasmatota > Hepatoplasma)
Genes are placed on KEGG's reference pathway by orthology. The organism may not use every step.
Class: Environmental Information Processing > Membrane transport

## Genes
  HPPSJP_0240: hypothetical protein [K03075]
  secY (HPPSJP_2960): protein translocase subunit SecY [K03076]
  secA (HPPSJP_1330): protein translocase subunit SecA [K03070; EC 7.4.2.8]
  ftsY (HPPSJP_4350): signal recognition particle receptor FtsY [K03110]
  ffh (HPPSJP_1400): signal recognition particle protein [K03106; EC 3.6.5.4]
